GDP-alpha-D-mannose biosynthesis in Lipotes vexillifer

Class: Nucleotide-sugar biosynthesis. Proteins placed by automatic annotation (unreviewed entries).

Sub-pathway: alpha-D-mannose 1-phosphate from D-fructose 6-phosphate
Step 1 of 2: mannose-6-phosphate isomerase (EC 5.3.1.8). Genes: MPI (A0A340WB79)
  D-mannose 6-phosphate = D-fructose 6-phosphate [RHEA:12356]
Step 2 of 2: phosphomannomutase (EC 5.4.2.8). Genes: PMM1 (A0A340X4F5), PMM2 (A0A340YC25)
  alpha-D-mannose 1-phosphate = D-mannose 6-phosphate [RHEA:11140]

Sub-pathway: GDP-alpha-D-mannose from alpha-D-mannose 1-phosphate (GTP route)
Step 1 of 1: mannose-1-phosphate guanylyltransferase (EC 2.7.7.13). Genes: GMPPB (A0A340WA13)
  alpha-D-mannose 1-phosphate + GTP + H(+) = GDP-alpha-D-mannose + diphosphate [RHEA:15229]
